Pathway: Autophagy - other - Pseudophryne corroboree (corroboree frog)
KEGG pathway pcob04136
Organism: Pseudophryne corroboree (corroboree frog) (Eukaryotes > Animals > Amphibians > Anura)
Projected from a reference pathway through KEGG orthologs, so not all of it need apply to this organism.
Class: Cellular Processes > Transport and catabolism

## Interactions and regulation (reference wiring, genes placed by orthology)
MTOR binds MLST8.
The complex of MTOR + MLST8 inhibits the complex of ULK2 + ATG13 + ATG101 by phosphorylation.
ULK2 activates ATG13.
ATG13 binds ATG101.
PPP2CB/PPP2CA inhibits the complex of ULK2 + ATG13 + ATG101 by dephosphorylation.
PIK3C3 activates 1-Phosphatidyl-D-myo-inositol by phosphorylation.
ATG16L1 binds ATG5.
The complex of ATG16L1 + ATG5 indirectly activates GABARAP/GABARAPL2/GABARAPL1.
The complex of ATG16L1 + ATG5 activates ATG3.
ATG3 activates GABARAP/GABARAPL2/GABARAPL1.
ATG4B/ATG4A activates GABARAP/GABARAPL2/GABARAPL1.
ATG4B/ATG4A inhibits the complex of GABARAP/GABARAPL2/GABARAPL1 + Phosphatidylethanolamine.

## Genes
PIK3C3 (135054835): phosphatidylinositol 3-kinase [K00914; EC 2.7.1.137]
PPP2CB (134913992): serine/threonine-protein phosphatase 2A catalytic subunit [K04382; EC 3.1.3.16]
PPP2CA (134933479): serine/threonine-protein phosphatase 2A catalytic subunit [K04382; EC 3.1.3.16]
MTOR (134982045): serine/threonine-protein kinase mTOR [K07203; EC 2.7.11.1]
MLST8 (134945433): target of rapamycin complex subunit LST8 [K08266]
ULK2 (135031358): serine/threonine-protein kinase ULK2 [K08269; EC 2.7.11.1]
ATG13 (134968930): autophagy-related protein 13 [K08331]
PIK3R4 (134927619): phosphoinositide-3-kinase, regulatory subunit 4 [K08333; EC 2.7.11.1]
BECN1 (135055695): beclin [K08334]
ATG5 (134909794): autophagy-related protein 5 [K08339]
GABARAP (134935837): GABA(A) receptor-associated protein [K08341]
GABARAPL2 (134969782): GABA(A) receptor-associated protein [K08341]
GABARAPL1 (135056531): GABA(A) receptor-associated protein [K08341]
ATG4B (134909203): cysteine protease ATG4 [K08342; EC 3.4.22.-]
ATG4A (134948966): cysteine protease ATG4 [K08342; EC 3.4.22.-]
ATG3 (135049495): ubiquitin-like-conjugating enzyme ATG3 [K08343]
ATG16L1 (134909171): autophagy-related protein 16-1 [K17890]
ATG2A (134969115): autophagy-related protein 2 [K17906]
ATG2B (134981197): autophagy-related protein 2 [K17906]
ATG9A (134944894): autophagy-related protein 9 [K17907]
WIPI2 (134945072): autophagy-related protein 18 [K17908]
WIPI1 (135056024): autophagy-related protein 18 [K17908]
ATG101 (135015027): autophagy-related protein 101 [K19730]
